A KEGG organism pathway
Organism: Glutamicibacter nicotianae (Prokaryotes > Bacteria > Actinomycetota > Glutamicibacter)
Genes are placed on KEGG's reference pathway by orthology. The organism may not use every step.

[Reactions]
- (6Z,9Z,12Z,15Z,18Z,21Z)-Tetracosahexaenoyl-CoA => (2E,6Z,9Z,12Z,15Z,18Z,21Z)-Tetracosaheptaenoyl-CoA. (6Z,9Z,12Z,15Z,18Z,21Z)-Tetracosahexaenoyl-CoA + Oxygen <=> (2E,6Z,9Z,12Z,15Z,18Z,21Z)-Tetracosaheptaenoyl-CoA + Hydrogen peroxide (R07934, EC 1.3.3.6). Catalysed by acyl-CoA oxidase: QQS42_08115.
- (6Z,9Z,12Z,15Z,18Z)-Tetracosapentaenoyl-CoA => (2E,6Z,9Z,12Z,15Z,18Z)-Tetracosahexaenoyl-CoA. (6Z,9Z,12Z,15Z,18Z)-Tetracosapentaenoyl-CoA + Oxygen <=> (2E,6Z,9Z,12Z,15Z,18Z)-Tetracosahexaenoyl-CoA + Hydrogen peroxide (R07950, EC 1.3.3.6). Catalysed by acyl-CoA oxidase: QQS42_08115.
- Palmitoyl-CoA => Hexadecanoic acid. Palmitoyl-CoA + H2O <=> CoA + Hexadecanoic acid (R01274, EC 3.1.2.20). Catalysed by acyl-CoA thioesterase II: QQS42_09380.

The pathway described above: Biosynthesis of unsaturated fatty acids - Glutamicibacter nicotianae
KEGG pathway gnc01040
Class: Metabolism > Lipid metabolism
